# Phosphotransferase system (PTS) - Streptococcus ilei I-P16
KEGG pathway sip02060
Organism: Streptococcus ilei I-P16 (Prokaryotes > Bacteria > Bacilli > Streptococcus)
The steps and any description are KEGG's general ones. This genome's genes are matched to them by orthology.
Class: Environmental Information Processing > Membrane transport

Interactions and regulation (reference wiring, genes placed by orthology)
N597_02735 [ptsI] activates N597_02730 [ptsH] by phosphorylation.
N597_02730 [ptsH] activates N597_07280 [scrA], the complex of N597_00615 [celB] + N597_00610 [celA] + N597_00605 [celC], N597_00710 [cmtB]/N597_00700 [mtlA], the complex of N597_01345 [manZ]/N597_09470 [manZ] + N597_00380 [manY]/N597_01350 [manY]/N597_09465 [manY] + N597_09475 [manXa]/N597_01355 [manX], N597_00370 [agaF], the complex of srlE + N597_08445 [srlB] + srlA and the complex of N597_02505 [gatB] + N597_02510 [gatC] + N597_02500 [gatA] by phosphorylation.
The complex of N597_01345 [manZ]/N597_09470 [manZ] + N597_00380 [manY]/N597_01350 [manY]/N597_09465 [manY] + N597_09475 [manXa]/N597_01355 [manX] is linked to D-Mannose 6-phosphate (relation type not given).
N597_07280 [scrA] is linked to Sucrose 6-phosphate (relation type not given).
N597_00370 [agaF] is linked to D-Galactosamine 6-phosphate (relation type not given).
N597_00370 [agaF] is linked to N-Acetyl-D-galactosamine 6-phosphate (relation type not given).
The complex of srlE + N597_08445 [srlB] + srlA is linked to Sorbitol 6-phosphate (relation type not given).
N597_00710 [cmtB]/N597_00700 [mtlA] is linked to D-Mannitol 1-phosphate (relation type not given).
The complex of N597_02505 [gatB] + N597_02510 [gatC] + N597_02500 [gatA] is linked to D-Galactose 6-phosphate (relation type not given).
The complex of N597_00615 [celB] + N597_00610 [celA] + N597_00605 [celC] is linked to N,N'-Diacetylchitobiose 6'-phosphate/6-Phospho-beta-D-glucosyl-(1,4)-D-glucose (relation type not given).
N597_02730 [ptsH] activates N597_04555 [fruA] by phosphorylation.
D-Mannose is linked to the complex of N597_01345 [manZ]/N597_09470 [manZ] + N597_00380 [manY]/N597_01350 [manY]/N597_09465 [manY] + N597_09475 [manXa]/N597_01355 [manX] (relation type not given).
N597_04560 [fruK] is linked to beta-D-Fructose 1,6-bisphosphate (relation type not given).
Sucrose is linked to N597_07280 [scrA] (relation type not given).
N-Acetyl-D-galactosamine is linked to N597_00370 [agaF] (relation type not given).
D-Galactosamine is linked to N597_00370 [agaF] (relation type not given).
D-Sorbitol is linked to the complex of srlE + N597_08445 [srlB] + srlA (relation type not given).
Mannitol is linked to N597_00710 [cmtB]/N597_00700 [mtlA] (relation type not given).
D-Galactose is linked to the complex of N597_02505 [gatB] + N597_02510 [gatC] + N597_02500 [gatA] (relation type not given).
Cellobiose/Chitobiose is linked to the complex of N597_00615 [celB] + N597_00610 [celA] + N597_00605 [celC] (relation type not given).

Genes
N597_02735: phosphoenolpyruvate-protein phosphotransferase [K08483; EC 2.7.3.9]
N597_02730: phosphocarrier protein HPr [K02784]
N597_06960: PTS glucose transporter subunit IIABC [K20108; EC 2.7.1.208]
N597_07280: PTS sucrose transporter subunit IIABC [K02810; EC 2.7.1.211]
N597_00710: PTS mannitol transporter subunit IIA [K02798; EC 2.7.1.197]
N597_00700: PTS mannitol transferase subunit IIB [K02800; EC 2.7.1.197]
N597_00605: PTS cellobiose transporter subunit IIA [K02759; EC 2.7.1.196, 2.7.1.205]
N597_00610: hypothetical protein [K02760; EC 2.7.1.196, 2.7.1.205]
N597_00615: PTS cellobiose transporter subunit IIC [K02761]
N597_09475: PTS fructose transporter subunit IIA [K02793; EC 2.7.1.191]
N597_01355: PTS mannose transporter subunit IIAB [K02794; EC 2.7.1.191]
N597_00380: PTS sorbose transporter subunit IIC [K02795]
N597_01350: PTS mannose transporter subunit IIC [K02795]
N597_09465: PTS fructose transporter subunit IIC [K02795]
N597_01345: PTS mannose transporter subunit IID [K02796]
N597_09470: PTS fructose transporter subunit IID [K02796]
N597_00370: PTS fructose transporter subunit IIA [K02744; EC 2.7.1.-]
N597_08445: PTS sorbitol transporter subunit IIA [K02781; EC 2.7.1.198]
srlE (N597_08450): PTS sorbitol transporter subunit IIB [K02782; EC 2.7.1.198]
srlA (N597_08455): PTS sorbitol transporter subunit IIC [K02783]
N597_02500: PTS fructose transporter subunit IIA [K20112; EC 2.7.1.204]
N597_02505: PTS fructose transporter subunit IIB [K20113; EC 2.7.1.204]
N597_02510: PTS galactitol transporter subunit IIC [K20114]
N597_04555: PTS fructose transporter subunit IIC [K02770; EC 2.7.1.202]
N597_04560: phosphofructokinase [K00882; EC 2.7.1.56]
